guanine and guanosine salvage I

Organism: Streptococcus pneumoniae Taiwan19F-14
Source: SPNE487213Cyc 17.0 (computationally predicted pathway/genome database)

Identifier: PWY-6620
Pathway class: Guanine and Guanosine Salvage
Linked pathways: GMP -> guanosine nucleotides de novo biosynthesis
Evidence: computational

Reaction steps:
1. guanosine + phosphate => guanine + α-D-ribose-1-phosphate (EC 2.4.2.15, 2.4.2.1; RXN0-5199)
   enzyme: purine nucleoside phosphorylase, encoded by deoD (SPT_1367), SPT_1371; located in cytoplasm
2. guanine + 5-phospho-α-D-ribose 1-diphosphate => GMP + diphosphate (EC 2.4.2.8; GUANPRIBOSYLTRAN-RXN)
   enzyme: hypoxanthine phosphoribosyltransferase, encoded by hpt (SPT_0046); located in cytoplasm

Genes (3): deoD, SPT_1371, hpt
